# Protein translocation > peroxisome > importomer translocation system > cargo-receptor docking complex > component Pex13

Organism: Marchantia polymorpha
Source: MapMan bin assignment (PLAZA 5.0)

Genes assigned to this bin (1):
- Mapoly0080s0067

Identifier: 23.4.1.2.1
Parent bin: Protein translocation > peroxisome > importomer translocation system > cargo-receptor docking complex
